Pathway: Lysine degradation - Limnohabitans sp. 63ED37-2
KEGG pathway lih00310
Organism: Limnohabitans sp. 63ED37-2 (Prokaryotes > Bacteria > Betaproteobacteria > Limnohabitans)
The steps and any description are KEGG's general ones. This genome's genes are matched to them by orthology.
Class: Metabolism > Amino acid metabolism

[Reactions]
* 5-Oxopentanoate <=> Glutarate. 5-Oxopentanoate + NAD+ + H2O <=> Glutarate + NADH + H+ (R02401, EC 1.2.1.20). Catalysed by succinate-semialdehyde dehydrogenase / glutarate-semialdehyde dehydrogenase: gabD (L63ED372_01317), araE (L63ED372_02658).
* Glutarate => Glutaryl-CoA. Glutarate + Succinyl-CoA <=> Glutaryl-CoA + Succinate (R13035, EC 2.8.3.-). Catalysed by glutaryl-CoA transferase: bbsF_3 (L63ED372_02823).
* Glutaryl-CoA => Crotonoyl-CoA. Glutaryl-CoA + Electron-transferring flavoprotein <=> Crotonoyl-CoA + Reduced electron-transferring flavoprotein + CO2 (R02488, EC 1.3.8.6). Catalysed by glutaryl-CoA dehydrogenase: mmgC_3 (L63ED372_00885).
* Crotonoyl-CoA => (S)-3-Hydroxybutanoyl-CoA. (S)-3-Hydroxybutanoyl-CoA <=> Crotonoyl-CoA + H2O (R03026, EC 4.2.1.17). Catalysed by 3-hydroxyacyl-CoA dehydrogenase / enoyl-CoA hydratase / 3-hydroxybutyryl-CoA epimerase: fadB_1 (L63ED372_00605).
* (S)-3-Hydroxybutanoyl-CoA <=> Acetoacetyl-CoA. (S)-3-Hydroxybutanoyl-CoA + NAD+ <=> Acetoacetyl-CoA + NADH + H+ (R01975, EC 1.1.1.35). Catalysed by 3-hydroxyacyl-CoA dehydrogenase / enoyl-CoA hydratase / 3-hydroxybutyryl-CoA epimerase: fadB_1.
* Acetoacetyl-CoA => Acetyl-CoA. 2 Acetyl-CoA <=> CoA + Acetoacetyl-CoA (R00238, EC 2.3.1.9). Catalysed by acetyl-CoA C-acetyltransferase: fadA_1 (L63ED372_00604), bktB_1 (L63ED372_00987), bktB_2 (L63ED372_01857), phbA (L63ED372_01993), thlA (L63ED372_03170).
* L-Lysine <=> D-Lysine (R00460, EC 5.1.1.10). Catalysed by amino-acid racemase: L63ED372_01709.
* D-Lysine <=> 6-Amino-2-oxohexanoate (R13034). Catalysed by D-lysine oxidase: dadA_4 (L63ED372_02929).
* [Dihydrolipoyllysine-residue succinyltransferase] S-glutaryldihydrolipoyllysine => Glutaryl-CoA. Glutaryl-CoA + Enzyme N6-(dihydrolipoyl)lysine <=> CoA + [Dihydrolipoyllysine-residue succinyltransferase] S-glutaryldihydrolipoyllysine (R02571, EC 2.3.1.61). Catalysed by 2-oxoglutarate dehydrogenase E2 component (dihydrolipoamide succinyltransferase): sucB (L63ED372_01241).
* Enzyme N6-(dihydrolipoyl)lysine => Enzyme N6-(lipoyl)lysine. Enzyme N6-(dihydrolipoyl)lysine + NAD+ <=> Enzyme N6-(lipoyl)lysine + NADH + H+ (R07618, EC 1.8.1.4). Catalysed by dihydrolipoyl dehydrogenase: lpdA (L63ED372_01196), lpd (L63ED372_01242).
* 4-Trimethylammoniobutanal => 4-Trimethylammoniobutanoate. 4-Trimethylammoniobutanal + NAD+ + H2O <=> 4-Trimethylammoniobutanoate + NADH + H+ (R03283, EC 1.2.1.3). Catalysed by aldehyde dehydrogenase (NAD+): puuC_2 (L63ED372_02015).

[Compounds on the reference map, across all species]
Acetyl-CoA; 2-Oxoglutarate; Glycine; Succinate; L-Lysine; Thiamin diphosphate; Butanoyl-CoA; Acetoacetate; 2-Oxoadipate; Acetoacetyl-CoA; L-Pipecolate; 5-Aminopentanoate; N6-(L-1,3-Dicarboxypropyl)-L-lysine; (S)-2,3,4,5-Tetrahydropyridine-2-carboxylate; Carnitine; Glutarate; Glutaryl-CoA; D-Lysine; Crotonoyl-CoA; L-2-Aminoadipate; 5-Aminopentanamide; (R)-2-Hydroxyglutarate; (3S)-3,6-Diaminohexanoate; (S)-3-Hydroxybutanoyl-CoA; 4-Trimethylammoniobutanal; 4-Trimethylammoniobutanoate; (3S,5S)-3,5-Diaminohexanoate; Procollagen 5-hydroxy-L-lysine; (3S)-3-Hydroxy-N6,N6,N6-trimethyl-L-lysine; Cadaverine; Protein lysine; N6-Acetyl-L-lysine; 5-Acetamidopentanoate; (S)-2-Hydroxyglutarate; 6-Amino-2-oxohexanoate; 5-Oxopentanoate; 5-Phosphooxy-L-lysine; (S)-5-Amino-3-oxohexanoic acid; N6,N6,N6-Trimethyl-L-lysine; D-Lysopine; L-2-Aminoadipate 6-semialdehyde; Delta1-Piperideine-2-carboxylate; 5-(D-Galactosyloxy)-L-lysine-procollagen; (2R,5S)-2,5-Diaminohexanoate; L-3-Aminobutyryl-CoA; Protein N6-methyl-L-lysine; Protein N6,N6-dimethyl-L-lysine; Protein N6,N6,N6-trimethyl-L-lysine; 6-Acetamido-2-oxohexanoate; 2-Amino-5-oxohexanoate; [Dihydrolipoyllysine-residue succinyltransferase] S-glutaryldihydrolipoyllysine; 5-Aminopentanal; Enzyme N6-(lipoyl)lysine; Enzyme N6-(dihydrolipoyl)lysine; L-Hydroxylysine; 4-Carboxy-1-hydroxybutyryl-ThPP

[Related pathways]
* Citrate cycle (TCA cycle); Lysine biosynthesis; Penicillin and cephalosporin biosynthesis; Biotin metabolism
